Transport, Inner Membrane in Aestuariibacter salexigens DSM 15300
Subsystem of EMBL GEMs Aestuariibacter salexigens DSM 15300, a genome-scale metabolic model of Aestuariibacter salexigens DSM 15300. It holds 116 reactions and 27 genes.
The model file names no subsystems; reactions are grouped by the subsystem or pathway that their identifiers have in BiGG, VMH, KEGG or MetaCyc, so a group may be only a fragment of its pathway.

reaction | equation | compartment | EC | gene rule | PMID
2-Acyl-sn-glycero-3-phosphatidate (n-C12:0) transporter via facilitated diffusion (periplasm) | 2-dodecanoyl-sn-glycerol 3-phosphate [periplasm] → 2-dodecanoyl-sn-glycerol 3-phosphate [cytosol] | several | - | - | -
2-Acyl-sn-glycero-3-phosphatidate (n-C14:0) transporter via facilitated diffusion (periplasm) | 2-tetradecanoyl-sn-glycerol 3-phosphate [periplasm] → 2-tetradecanoyl-sn-glycerol 3-phosphate [cytosol] | several | - | - | -
2-Acyl-sn-glycero-3-phosphatidate (n-C14:1) transporter via facilitated diffusion (periplasm) | 2-tetradec-7-enoyl-sn-glycerol 3-phosphate [periplasm] → 2-tetradec-7-enoyl-sn-glycerol 3-phosphate [cytosol] | several | - | - | -
2-Acyl-sn-glycero-3-phosphatidate (n-C16:0) transporter via facilitated diffusion (periplasm) | 2-hexadecanoyl-sn-glycerol 3-phosphate [periplasm] → 2-hexadecanoyl-sn-glycerol 3-phosphate [cytosol] | several | - | - | -
2-Acyl-sn-glycero-3-phosphatidate (n-C16:1) transporter via facilitated diffusion (periplasm) | 2-hexadec-9-enoyl-sn-glycerol 3-phosphate [periplasm] → 2-hexadec-9-enoyl-sn-glycerol 3-phosphate [cytosol] | several | - | - | -
2-Acyl-sn-glycero-3-phosphatidate (n-C18:0) transporter via facilitated diffusion (periplasm) | 2-octadecanoyl-sn-glycerol 3-phosphate [periplasm] → 2-octadecanoyl-sn-glycerol 3-phosphate [cytosol] | several | - | - | -
2-Acyl-sn-glycero-3-phosphatidate (n-C18:1) transporter via facilitated diffusion (periplasm) | 2-octadec-11-enoyl-sn-glycerol 3-phosphate [periplasm] → 2-octadec-11-enoyl-sn-glycerol 3-phosphate [cytosol] | several | - | - | -
2-Acyl-sn-glycero-3-phosphoethanolamine (n-C12:0) transporter via facilitated diffusion (periplasm) | 2-Acyl-sn-glycero-3-phosphoethanolamine (n-C12:0) [periplasm] → 2-Acyl-sn-glycero-3-phosphoethanolamine (n-C12:0) [cytosol] | several | - | - | -
2-Acyl-sn-glycero-3-phosphoethanolamine (n-C14:0) transporter via facilitated diffusion (periplasm) | 2-Acyl-sn-glycero-3-phosphoethanolamine (n-C14:0) [periplasm] → 2-Acyl-sn-glycero-3-phosphoethanolamine (n-C14:0) [cytosol] | several | - | - | -
2-Acyl-sn-glycero-3-phosphoethanolamine (n-C14:1) transporter via facilitated diffusion (periplasm) | 2-Acyl-sn-glycero-3-phosphoethanolamine (n-C14:1) [periplasm] → 2-Acyl-sn-glycero-3-phosphoethanolamine (n-C14:1) [cytosol] | several | - | - | -
2-Acyl-sn-glycero-3-phosphoethanolamine (n-C16:0) transporter via facilitated diffusion (periplasm) | 2-Acyl-sn-glycero-3-phosphoethanolamine (n-C16:0) [periplasm] → 2-Acyl-sn-glycero-3-phosphoethanolamine (n-C16:0) [cytosol] | several | - | - | -
2-Acyl-sn-glycero-3-phosphoethanolamine (n-C16:1) transporter via facilitated diffusion (periplasm) | 2-Acyl-sn-glycero-3-phosphoethanolamine (n-C16:1) [periplasm] → 2-Acyl-sn-glycero-3-phosphoethanolamine (n-C16:1) [cytosol] | several | - | - | -
2-Acyl-sn-glycero-3-phosphoethanolamine (n-C18:0) transporter via facilitated diffusion (periplasm) | 2-Acyl-sn-glycero-3-phosphoethanolamine (n-C18:0) [periplasm] → 2-Acyl-sn-glycero-3-phosphoethanolamine (n-C18:0) [cytosol] | several | - | - | -
2-Acyl-sn-glycero-3-phosphoethanolamine (n-C18:1) transporter via facilitated diffusion (periplasm) | 2-Acyl-sn-glycero-3-phosphoethanolamine (n-C18:1) [periplasm] → 2-Acyl-sn-glycero-3-phosphoethanolamine (n-C18:1) [cytosol] | several | - | - | -
2-Acyl-sn-glycero-3-phosphoglycerol (n-C12:0) transporter via facilitated diffusion (periplasm) | 2-Acyl-sn-glycero-3-phosphoglycerol (n-C12:0) [periplasm] → 2-Acyl-sn-glycero-3-phosphoglycerol (n-C12:0) [cytosol] | several | - | - | -
2-Acyl-sn-glycero-3-phosphoglycerol (n-C14:0) transporter via facilitated diffusion (periplasm) | 2-Acyl-sn-glycero-3-phosphoglycerol (n-C14:0) [periplasm] → 2-Acyl-sn-glycero-3-phosphoglycerol (n-C14:0) [cytosol] | several | - | - | -
2-Acyl-sn-glycero-3-phosphoglycerol (n-C14:1) transporter via facilitated diffusion (periplasm) | 2-Acyl-sn-glycero-3-phosphoglycerol (n-C14:1) [periplasm] → 2-Acyl-sn-glycero-3-phosphoglycerol (n-C14:1) [cytosol] | several | - | - | -
2-Acyl-sn-glycero-3-phosphoglycerol (n-C16:0) transporter via facilitated diffusion (periplasm) | 2-Acyl-sn-glycero-3-phosphoglycerol (n-C16:0) [periplasm] → 2-Acyl-sn-glycero-3-phosphoglycerol (n-C16:0) [cytosol] | several | - | - | -
2-Acyl-sn-glycero-3-phosphoglycerol (n-C16:1) transporter via facilitated diffusion (periplasm) | 2-Acyl-sn-glycero-3-phosphoglycerol (n-C16:1) [periplasm] → 2-Acyl-sn-glycero-3-phosphoglycerol (n-C16:1) [cytosol] | several | - | - | -
2-Acyl-sn-glycero-3-phosphoglycerol (n-C18:0) transporter via facilitated diffusion (periplasm) | 2-Acyl-sn-glycero-3-phosphoglycerol (n-C18:0) [periplasm] → 2-Acyl-sn-glycero-3-phosphoglycerol (n-C18:0) [cytosol] | several | - | - | -
2-Acyl-sn-glycero-3-phosphoglycerol (n-C18:1) transporter via facilitated diffusion (periplasm) | 2-Acyl-sn-glycero-3-phosphoglycerol (n-C18:1) [periplasm] → 2-Acyl-sn-glycero-3-phosphoglycerol (n-C18:1) [cytosol] | several | - | - | -
3,4DHBZ1t LPAREN pp RPAREN | H+ [periplasm] + 3,4-Dihydroxybenzoate [periplasm] ⇌ H+ [cytosol] + 3,4-Dihydroxybenzoate [cytosol] | several | - | - | -
4-hydroxybenzoaldehyde transport in via proton symport  (periplasm) | H+ [periplasm] + 4-Hydroxybenzaldehyde [periplasm] → H+ [cytosol] + 4-Hydroxybenzaldehyde [cytosol] | several | - | - | -
Acetate reversible transport via proton symport (periplasm) | Acetate [periplasm] + H+ [periplasm] ⇌ Acetate [cytosol] + H+ [cytosol] | several | - | WP_026376755.1 | -
Na+/Acetate symport (periplasm) | Acetate [periplasm] + Sodium [periplasm] ⇌ Acetate [cytosol] + Sodium [cytosol] | several | - | WP_026376755.1 | -
Adenine transport via proton symport (reversible) (periplasm) | Adenine [periplasm] + H+ [periplasm] ⇌ Adenine [cytosol] + H+ [cytosol] | several | - | WP_026374943.1 | -
L-alanine transport in via sodium symport (periplasm) | L-Alanine [periplasm] + Sodium [periplasm] → L-Alanine [cytosol] + Sodium [cytosol] | several | - | WP_026374623.1 | -
Arginine/agmatine antiport (periplasm) | Agmatine [cytosol] + L-Arginine [periplasm] ⇌ L-Arginine [cytosol] + Agmatine [periplasm] | several | - | WP_026376729.1 | -
Arsenite transporter via sodium antiport (periplasm) | Arsenite [cytosol] + Sodium [periplasm] → Sodium [cytosol] + Arsenite [periplasm] | several | - | WP_026375273.1 | -
L-aspartate transport in via proton symport (periplasm) | L-Aspartate [periplasm] + H+ [periplasm] → L-Aspartate [cytosol] + H+ [cytosol] | several | - | WP_026375038.1 | -
Butanol transport via proton symport (periplasm) | H+ [periplasm] + Butanol [periplasm] ⇌ H+ [cytosol] + Butanol [cytosol] | several | - | - | -
Butyrate transport via proton symport, reversible (periplasm) | Butyrate (n-C4:0) [periplasm] + H+ [periplasm] ⇌ Butyrate (n-C4:0) [cytosol] + H+ [cytosol] | several | - | WP_026376755.1 | -
Butyrate transport via sodium symport (periplasm) | Butyrate (n-C4:0) [periplasm] + Sodium [periplasm] → Butyrate (n-C4:0) [cytosol] + Sodium [cytosol] | several | - | WP_026376755.1 | -
Benzaldehyde transport in via proton symport (periplasm) | H+ [periplasm] + Benzaldehyde [periplasm] → H+ [cytosol] + Benzaldehyde [cytosol] | several | - | - | -
Choline transport via proton symport (periplasm) | Choline [periplasm] + H+ [periplasm] → Choline [cytosol] + H+ [cytosol] | several | - | WP_026375199.1 | -
CO2 transporter via diffusion (periplasm) | CO2 [periplasm] ⇌ CO2 [cytosol] | several | - | none (spontaneous) | -
D-alanine transport in via proton symport (periplasm) | D-Alanine [periplasm] + H+ [periplasm] → D-Alanine [cytosol] + H+ [cytosol] | several | - | - | -
Ethanol reversible transport via diffusion (periplasm) | Ethanol [periplasm] ⇌ Ethanol [cytosol] | several | - | none (spontaneous) | -
Fatty-acid--CoA ligase (isobutanoate transport via vectoral Co-A coupling) | ATP [cytosol] + Coenzyme A [cytosol] + H+ [periplasm] + Isobutyrate [periplasm] → AMP [cytosol] + H+ [cytosol] + Diphosphate [cytosol] + Isobutyryl-CoA [cytosol] | several | - | - | -
Iron (II) transport via ABC system (GTP) (periplasm) | GTP [cytosol] + H2O [cytosol] + Fe2+ [periplasm] → Fe2+ [cytosol] + GDP [cytosol] + H+ [cytosol] + Phosphate [cytosol] | several | - | WP_026374625.1 | -
Iron (III) transport via ABC system (GTP) (periplasm) | GTP [cytosol] + H2O [cytosol] + Fe3+ [periplasm] → Fe3+ [cytosol] + GDP [cytosol] + H+ [cytosol] + Phosphate [cytosol] | several | - | WP_026374625.1 | -
Enterochelin transport (secretion) | Enterochelin [cytosol] + H+ [periplasm] → H+ [cytosol] + Enterochelin [periplasm] | several | - | - | -
Ferrioxamine B fe transport via ABC system periplasm | ATP [cytosol] + H2O [cytosol] + Ferrioxamine-B-fe [periplasm] → ADP [cytosol] + H+ [cytosol] + Phosphate [cytosol] + Ferrioxamine-B-fe [cytosol] | several | - | - | -
Ferrioxamine B facilitated transport periplasm | Ferrioxamine-B [periplasm] ⇌ Ferrioxamine-B [cytosol] | several | - | - | -
Sn-glycerol-3-phosphocholine transport via ABC system (periplasm) | ATP [cytosol] + H2O [cytosol] + Sn-Glycero-3-phosphocholine [periplasm] → ADP [cytosol] + Sn-Glycero-3-phosphocholine [cytosol] + H+ [cytosol] + Phosphate [cytosol] | several | - | - | -
Sn-glycerol-3-phosphoethanolamine transport via ABC system (periplasm) | ATP [cytosol] + H2O [cytosol] + Sn-Glycero-3-phospho-1-inositol [periplasm] → ADP [cytosol] + Sn-Glycero-3-phospho-1-inositol [cytosol] + H+ [cytosol] + Phosphate [cytosol] | several | - | - | -
Sn-glycerol-3-phosphoserine transport via ABC system (periplasm) | ATP [cytosol] + H2O [cytosol] + Glycerophosphoserine [periplasm] → ADP [cytosol] + Glycerophosphoserine [cytosol] + H+ [cytosol] + Phosphate [cytosol] | several | - | - | -
D-galactose transport in via proton symport (periplasm) | D-Galactose [periplasm] + H+ [periplasm] → D-Galactose [cytosol] + H+ [cytosol] | several | - | WP_026376341.1 | -
D-galacturonate transport via proton symport, reversible (periplasm) | D-Galacturonate [periplasm] + H+ [periplasm] ⇌ D-Galacturonate [cytosol] + H+ [cytosol] | several | - | WP_026374705.1 | -
D-glucose transport in via proton symport (periplasm) | D-Glucose [periplasm] + H+ [periplasm] → D-Glucose [cytosol] + H+ [cytosol] | several | - | WP_026376341.1 | -
D-glucuronate transport via proton symport, reversible (periplasm) | D-Glucuronate [periplasm] + H+ [periplasm] ⇌ D-Glucuronate [cytosol] + H+ [cytosol] | several | - | WP_026374705.1 | -
L-glutamate transport via proton symport, reversible (periplasm) | L-Glutamate [periplasm] + H+ [periplasm] ⇌ L-Glutamate [cytosol] + H+ [cytosol] | several | - | WP_026375038.1 | -
Glycerol-3-phosphate : phosphate antiporter (periplasm) | Phosphate [cytosol] + Glycerol 3-phosphate [periplasm] → Glycerol 3-phosphate [cytosol] + Phosphate [periplasm] | several | - | - | -
Glycerol transport via channel (periplasm) | Glycerol [cytosol] ⇌ Glycerol [periplasm] | several | - | none (spontaneous) | -
Glycine transport in via sodium symport (periplasm) | Glycine [periplasm] + Sodium [periplasm] → Glycine [cytosol] + Sodium [cytosol] | several | - | WP_026374623.1 | -
Guanine transport in via proton symport (periplasm) | Guanine [periplasm] + H+ [periplasm] → Guanine [cytosol] + H+ [cytosol] | several | - | - | -
Bicarbonate transport (Na/HCO3 cotransport periplasme) | Sodium [periplasm] + Bicarbonate [periplasm] → Bicarbonate [cytosol] + Sodium [cytosol] | several | - | WP_026374611.1 | -
H2O transport via diffusion (periplasm) | H2O [periplasm] ⇌ H2O [cytosol] | several | - | none (spontaneous) | -
Hydrogen transport diffusion (periplasm) | H2 [periplasm] ⇌ H2 [cytosol] | several | - | none (spontaneous) | -
Hexanoate transport via proton symport, reversible (periplasm) | H+ [periplasm] + Hexanoate (n-C6:0) [periplasm] ⇌ H+ [cytosol] + Hexanoate (n-C6:0) [cytosol] | several | - | - | -
Hypoxanthine transport (periplasm) | Hypoxanthine [periplasm] ⇌ Hypoxanthine [cytosol] | several | - | - | -
L-isoleucine reversible transport via proton symport (periplasm) | H+ [periplasm] + L-Isoleucine [periplasm] ⇌ H+ [cytosol] + L-Isoleucine [cytosol] | several | - | - | -
Na+/myo-inositol symporter (periplasm) | Myo-Inositol [periplasm] + Sodium [periplasm] → Myo-Inositol [cytosol] + Sodium [cytosol] | several | - | WP_026376193.1 | -
KDO(2)-lipid IV A transport via ABC system (periplasm) | ATP [cytosol] + H2O [cytosol] + KDO(2)-lipid IV(A) [cytosol] → ADP [cytosol] + H+ [cytosol] + Phosphate [cytosol] + KDO(2)-lipid IV(A) [periplasm] | several | - | WP_026375917.1 or WP_084407257.1 | -
L-lysine transport out via proton antiport (cytoplasm to periplasm) | L-Lysine [cytosol] + H+ [periplasm] → H+ [cytosol] + L-Lysine [periplasm] | several | - | WP_026376388.1 | -
Methanol reversible transport via diffusion (periplasm) | Methanol [periplasm] ⇌ Methanol [cytosol] | several | - | none (spontaneous) | -
Nitrate transport in via proton symport (periplasm) | H+ [periplasm] + Nitrate [periplasm] → H+ [cytosol] + Nitrate [cytosol] | several | - | WP_084407299.1 | -
Oxalate:Formate antiporter (periplasm) | Formate [cytosol] + Oxalate [periplasm] ⇌ Oxalate [cytosol] + Formate [periplasm] | several | - | - | -
Phosphatidate transport via ABC system (n-C12:0, periplasm) | ATP [cytosol] + H2O [cytosol] + 1,2-didodecanoyl-sn-glycerol 3-phosphate [cytosol] → ADP [cytosol] + H+ [cytosol] + Phosphate [cytosol] + 1,2-didodecanoyl-sn-glycerol 3-phosphate [periplasm] | several | - | WP_026375917.1 or WP_084407257.1 | -
Phosphatidate transport via ABC system (n-C14:0, periplasm) | ATP [cytosol] + H2O [cytosol] + 1,2-ditetradecanoyl-sn-glycerol 3-phosphate [cytosol] → ADP [cytosol] + H+ [cytosol] + Phosphate [cytosol] + 1,2-ditetradecanoyl-sn-glycerol 3-phosphate [periplasm] | several | - | WP_026375917.1 or WP_084407257.1 | -
Phosphatidate transport via ABC system (n-C14:1, periplasm) | ATP [cytosol] + H2O [cytosol] + 1,2-ditetradec-7-enoyl-sn-glycerol 3-phosphate [cytosol] → ADP [cytosol] + H+ [cytosol] + Phosphate [cytosol] + 1,2-ditetradec-7-enoyl-sn-glycerol 3-phosphate [periplasm] | several | - | WP_026375917.1 or WP_084407257.1 | -
Phosphatidate transport via ABC system (n-C16:0, periplasm) | ATP [cytosol] + H2O [cytosol] + 1,2-dihexadecanoyl-sn-glycerol 3-phosphate [cytosol] → ADP [cytosol] + H+ [cytosol] + Phosphate [cytosol] + 1,2-dihexadecanoyl-sn-glycerol 3-phosphate [periplasm] | several | - | WP_026375917.1 or WP_084407257.1 | -
Phosphatidate transport via ABC system (n-C16:1, periplasm) | ATP [cytosol] + H2O [cytosol] + 1,2-dihexadec-9-enoyl-sn-glycerol 3-phosphate [cytosol] → ADP [cytosol] + H+ [cytosol] + Phosphate [cytosol] + 1,2-dihexadec-9-enoyl-sn-glycerol 3-phosphate [periplasm] | several | - | WP_026375917.1 or WP_084407257.1 | -
Phosphatidate transport via ABC system (n-C18:0, periplasm) | ATP [cytosol] + H2O [cytosol] + 1,2-dioctadecanoyl-sn-glycerol 3-phosphate [cytosol] → ADP [cytosol] + H+ [cytosol] + Phosphate [cytosol] + 1,2-dioctadecanoyl-sn-glycerol 3-phosphate [periplasm] | several | - | WP_026375917.1 or WP_084407257.1 | -
Phosphatidate transport via ABC system (n-C18:1, periplasm) | ATP [cytosol] + H2O [cytosol] + 1,2-dioctadec-11-enoyl-sn-glycerol 3-phosphate [cytosol] → ADP [cytosol] + H+ [cytosol] + Phosphate [cytosol] + 1,2-dioctadec-11-enoyl-sn-glycerol 3-phosphate [periplasm] | several | - | WP_026375917.1 or WP_084407257.1 | -
Phosphatidylethanolamine transport via ABC system (n-C12:0, periplasm) | ATP [cytosol] + H2O [cytosol] + Phosphatidylethanolamine (didodecanoyl, n-C12:0) [cytosol] → ADP [cytosol] + H+ [cytosol] + Phosphate [cytosol] + Phosphatidylethanolamine (didodecanoyl, n-C12:0) [periplasm] | several | - | WP_026375917.1 or WP_084407257.1 | -
Phosphatidylethanolamine transport via ABC system (n-C14:0, periplasm) | ATP [cytosol] + H2O [cytosol] + Phosphatidylethanolamine (ditetradecanoyl, n-C14:0) [cytosol] → ADP [cytosol] + H+ [cytosol] + Phosphate [cytosol] + Phosphatidylethanolamine (ditetradecanoyl, n-C14:0) [periplasm] | several | - | WP_026375917.1 or WP_084407257.1 | -
Phosphatidylethanolamine transport via ABC system (n-C14:1, periplasm) | ATP [cytosol] + H2O [cytosol] + Phosphatidylethanolamine (ditetradec-7-enoyl, n-C14:1) [cytosol] → ADP [cytosol] + H+ [cytosol] + Phosphate [cytosol] + Phosphatidylethanolamine (ditetradec-7-enoyl, n-C14:1) [periplasm] | several | - | WP_026375917.1 or WP_084407257.1 | -
Phosphatidylethanolamine transport via ABC system (n-C16:0, periplasm) | ATP [cytosol] + H2O [cytosol] + Phosphatidylethanolamine (dihexadecanoyl, n-C16:0) [cytosol] → ADP [cytosol] + H+ [cytosol] + Phosphate [cytosol] + Phosphatidylethanolamine (dihexadecanoyl, n-C16:0) [periplasm] | several | - | WP_026375917.1 or WP_084407257.1 | -
Phosphatidylethanolamine transport via ABC system (n-C16:1, periplasm) | ATP [cytosol] + H2O [cytosol] + Phosphatidylethanolamine (dihexadec-9enoyl, n-C16:1) [cytosol] → ADP [cytosol] + H+ [cytosol] + Phosphate [cytosol] + Phosphatidylethanolamine (dihexadec-9enoyl, n-C16:1) [periplasm] | several | - | WP_026375917.1 or WP_084407257.1 | -
Phosphatidylethanolamine transport via ABC system (n-C18:0, periplasm) | ATP [cytosol] + H2O [cytosol] + Phosphatidylethanolamine (dioctadecanoyl, n-C18:0) [cytosol] → ADP [cytosol] + H+ [cytosol] + Phosphate [cytosol] + Phosphatidylethanolamine (dioctadecanoyl, n-C18:0) [periplasm] | several | - | WP_026375917.1 or WP_084407257.1 | -
Phosphatidylethanolamine transport via ABC system (n-C18:1, periplasm) | ATP [cytosol] + H2O [cytosol] + Phosphatidylethanolamine (dioctadec-11-enoyl, n-C18:1) [cytosol] → ADP [cytosol] + H+ [cytosol] + Phosphate [cytosol] + Phosphatidylethanolamine (dioctadec-11-enoyl, n-C18:1) [periplasm] | several | - | WP_026375917.1 or WP_084407257.1 | -
Phosphatidylglycerol transport via ABC system (n-C12:0, periplasm) | ATP [cytosol] + H2O [cytosol] + Phosphatidylglycerol (didodecanoyl, n-C12:0) [cytosol] → ADP [cytosol] + H+ [cytosol] + Phosphate [cytosol] + Phosphatidylglycerol (didodecanoyl, n-C12:0) [periplasm] | several | - | WP_026375917.1 or WP_084407257.1 | -
Phosphatidylglycerol transport via ABC system (n-C14:0, periplasm) | ATP [cytosol] + H2O [cytosol] + Phosphatidylglycerol (ditetradecanoyl, n-C14:0) [cytosol] → ADP [cytosol] + H+ [cytosol] + Phosphate [cytosol] + Phosphatidylglycerol (ditetradecanoyl, n-C14:0) [periplasm] | several | - | WP_026375917.1 or WP_084407257.1 | -
Phosphatidylglycerol transport via ABC system (n-C14:1, periplasm) | ATP [cytosol] + H2O [cytosol] + Phosphatidylglycerol (ditetradec-7-enoyl, n-C14:1) [cytosol] → ADP [cytosol] + H+ [cytosol] + Phosphate [cytosol] + Phosphatidylglycerol (ditetradec-7-enoyl, n-C14:1) [periplasm] | several | - | WP_026375917.1 or WP_084407257.1 | -
Phosphatidylglycerol transport via ABC system (n-C16:0, periplasm) | ATP [cytosol] + H2O [cytosol] + Phosphatidylglycerol (dihexadecanoyl, n-C16:0) [cytosol] → ADP [cytosol] + H+ [cytosol] + Phosphate [cytosol] + Phosphatidylglycerol (dihexadecanoyl, n-C16:0) [periplasm] | several | - | WP_026375917.1 or WP_084407257.1 | -
Phosphatidylglycerol transport via ABC system (n-C16:1, periplasm) | ATP [cytosol] + H2O [cytosol] + Phosphatidylglycerol (dihexadec-9-enoyl, n-C16:1) [cytosol] → ADP [cytosol] + H+ [cytosol] + Phosphate [cytosol] + Phosphatidylglycerol (dihexadec-9-enoyl, n-C16:1) [periplasm] | several | - | WP_026375917.1 or WP_084407257.1 | -
Phosphatidylglycerol transport via ABC system (n-C18:0, periplasm) | ATP [cytosol] + H2O [cytosol] + Phosphatidylglycerol (dioctadecanoyl, n-C18:0) [cytosol] → ADP [cytosol] + H+ [cytosol] + Phosphate [cytosol] + Phosphatidylglycerol (dioctadecanoyl, n-C18:0) [periplasm] | several | - | WP_026375917.1 or WP_084407257.1 | -
Phosphatidylglycerol transport via ABC system (n-C18:1, periplasm) | ATP [cytosol] + H2O [cytosol] + Phosphatidylglycerol (dioctadec-11-enoyl, n-C18:1) [cytosol] → ADP [cytosol] + H+ [cytosol] + Phosphate [cytosol] + Phosphatidylglycerol (dioctadec-11-enoyl, n-C18:1) [periplasm] | several | - | WP_026375917.1 or WP_084407257.1 | -
Phosphatidylglycerophosphate transport via ABC system (n-C12:0, periplasm) | ATP [cytosol] + H2O [cytosol] + Phosphatidylglycerophosphate (didodecanoyl, n-C12:0) [cytosol] → ADP [cytosol] + H+ [cytosol] + Phosphate [cytosol] + Phosphatidylglycerophosphate (didodecanoyl, n-C12:0) [periplasm] | several | - | WP_026375917.1 or WP_084407257.1 | -
Phosphatidylglycerophosphate transport via ABC system (n-C14:0, periplasm) | ATP [cytosol] + H2O [cytosol] + Phosphatidylglycerophosphate (ditetradecanoyl, n-C14:0) [cytosol] → ADP [cytosol] + H+ [cytosol] + Phosphate [cytosol] + Phosphatidylglycerophosphate (ditetradecanoyl, n-C14:0) [periplasm] | several | - | WP_026375917.1 or WP_084407257.1 | -
Phosphatidylglycerophosphate transport via ABC system (n-C14:1, periplasm) | ATP [cytosol] + H2O [cytosol] + Phosphatidylglycerophosphate (ditetradec-7-enoyl, n-C14:1) [cytosol] → ADP [cytosol] + H+ [cytosol] + Phosphate [cytosol] + Phosphatidylglycerophosphate (ditetradec-7-enoyl, n-C14:1) [periplasm] | several | - | WP_026375917.1 or WP_084407257.1 | -
Phosphatidylglycerophosphate transport via ABC system (n-C16:0, periplasm) | ATP [cytosol] + H2O [cytosol] + Phosphatidylglycerophosphate (dihexadecanoyl, n-C16:0) [cytosol] → ADP [cytosol] + H+ [cytosol] + Phosphate [cytosol] + Phosphatidylglycerophosphate (dihexadecanoyl, n-C16:0) [periplasm] | several | - | WP_026375917.1 or WP_084407257.1 | -
Phosphatidylglycerophosphate transport via ABC system (n-C16:1, periplasm) | ATP [cytosol] + H2O [cytosol] + Phosphatidylglycerophosphate (dihexadec-9-enoyl, n-C16:1) [cytosol] → ADP [cytosol] + H+ [cytosol] + Phosphate [cytosol] + Phosphatidylglycerophosphate (dihexadec-9-enoyl, n-C16:1) [periplasm] | several | - | WP_026375917.1 or WP_084407257.1 | -
Phosphatidylglycerophosphate transport via ABC system (n-C18:0, periplasm) | ATP [cytosol] + H2O [cytosol] + Phosphatidylglycerophosphate (dioctadecanoyl, n-C18:0) [cytosol] → ADP [cytosol] + H+ [cytosol] + Phosphate [cytosol] + Phosphatidylglycerophosphate (dioctadecanoyl, n-C18:0) [periplasm] | several | - | WP_026375917.1 or WP_084407257.1 | -
Phosphatidylglycerophosphate transport via ABC system (n-C18:1, periplasm) | ATP [cytosol] + H2O [cytosol] + Phosphatidylglycerophosphate (dioctadec-11-enoyl, n-C18:1) [cytosol] → ADP [cytosol] + H+ [cytosol] + Phosphate [cytosol] + Phosphatidylglycerophosphate (dioctadec-11-enoyl, n-C18:1) [periplasm] | several | - | WP_026375917.1 or WP_084407257.1 | -
Inorganic diphosphatase (one proton translocation) (periplasm) | H2O [cytosol] + Diphosphate [cytosol] → 2 Phosphate [cytosol] + H+ [periplasm] | several | 3.6.1.1 | WP_026376613.1 | -
H+/Propionate symporter (periplasm) | H+ [periplasm] + Propionate (n-C3:0) [periplasm] → H+ [cytosol] + Propionate (n-C3:0) [cytosol] | several | - | WP_026376755.1 | -
Na+/Propionate symporter (periplasm) | Sodium [periplasm] + Propionate (n-C3:0) [periplasm] → Sodium [cytosol] + Propionate (n-C3:0) [cytosol] | several | - | WP_026376755.1 | -
L-Prolinylglycine (Pro-Gly) transport via ABC system (periplasm) | ATP [cytosol] + H2O [cytosol] + L-Prolinylglycine [periplasm] → ADP [cytosol] + H+ [cytosol] + Phosphate [cytosol] + L-Prolinylglycine [cytosol] | several | - | - | -
Putrescine/ornithine antiporter (periplasm) | Ornithine [cytosol] + Putrescine [periplasm] ⇌ Putrescine [cytosol] + Ornithine [periplasm] | several | - | WP_034475506.1 | -
Putrescine transport in via proton symport | H+ [periplasm] + Putrescine [periplasm] → H+ [cytosol] + Putrescine [cytosol] | several | - | WP_034475506.1 | -
Pyruvate reversible transport via proton symport (periplasm) | H+ [periplasm] + Pyruvate [periplasm] ⇌ H+ [cytosol] + Pyruvate [cytosol] | several | - | WP_026376755.1 | -
Pyruvate transport via sodium symport | Sodium [periplasm] + Pyruvate [periplasm] → Sodium [cytosol] + Pyruvate [cytosol] | several | - | WP_026376755.1 | -
L-serine reversible transport via proton symport (periplasm) | H+ [periplasm] + L-Serine [periplasm] ⇌ H+ [cytosol] + L-Serine [cytosol] | several | - | - | -
L-threonine efflux transport via proton antiport (periplasm) | L-Threonine [cytosol] + H+ [periplasm] → H+ [cytosol] + L-Threonine [periplasm] | several | - | WP_026374940.1 | -
Toluene transport in via proton symport | H+ [periplasm] + Toluene [periplasm] → H+ [cytosol] + Toluene [cytosol] | several | - | - | -
L-valine transport via ABC system (periplasm) | ATP [cytosol] + H2O [cytosol] + L-Valine [periplasm] → ADP [cytosol] + H+ [cytosol] + Phosphate [cytosol] + L-Valine [cytosol] | several | - | - | -
Arsenate reversible transport via symport (periplasm) | H+ [periplasm] + Arsenate [periplasm] ⇌ Arsenate [cytosol] + H+ [cytosol] | several | - | - | -
Arsenate transporter via sodium antiport (periplasm) | Arsenate [cytosol] + Sodium [periplasm] → Sodium [cytosol] + Arsenate [periplasm] | several | - | WP_026375273.1 | -
L-cysteine uptake via ABC system (periplasm) | ATP [cytosol] + H2O [cytosol] + L-Cysteine [periplasm] → ADP [cytosol] + L-Cysteine [cytosol] + H+ [cytosol] + Phosphate [cytosol] | several | 3.6.3.21 | - | -
L-cysteine export via facilitated transport | L-Cysteine [cytosol] → L-Cysteine [periplasm] | several | - | WP_051275442.1 | -
D-arabinose transport via proton symport (periplasm) | H+ [periplasm] + D Arabinose [periplasm] → H+ [cytosol] + D Arabinose [cytosol] | several | - | WP_026375972.1 | -
D-arabinose transport via proton antiport (periplasm) | H+ [periplasm] + D Arabinose [cytosol] → H+ [cytosol] + D Arabinose [periplasm] | several | - | - | -
Indole transport via proton symport, irreversible (periplasm) | H+ [cytosol] + Indole [cytosol] → H+ [periplasm] + Indole [periplasm] | several | - | WP_026374814.1 or WP_026374832.1 or (WP_026376308.1 and WP_026376578.1) or (WP_026376308.1 and WP_084407385.1) or (WP_026376308.1 and WP_026376364.1 and WP_026376578.1) | -
Indole transport via proton symport, reversible (periplasm) | H+ [periplasm] + Indole [periplasm] ⇌ H+ [cytosol] + Indole [cytosol] | several | - | - | -

Genes: WP_026376755.1, WP_026374943.1, WP_026374623.1, WP_026376729.1, WP_026375273.1, WP_026375038.1, WP_026375199.1, WP_051275442.1, WP_026375972.1, WP_026374625.1, WP_026376341.1, WP_026374705.1, WP_026374611.1, WP_026374814.1, WP_026374832.1, WP_026376308.1, WP_026376578.1, WP_084407385.1, WP_026376364.1, WP_026376193.1, WP_026375917.1, WP_084407257.1, WP_026376388.1, WP_084407299.1, WP_026376613.1, WP_034475506.1, WP_026374940.1